Organism: Marinobacter segnicrescens. Proteins placed by automatic annotation (unreviewed entries).

Sub-pathway: L-valine from pyruvate
Step 1 of 4: acetolactate synthase (EC 2.2.1.6). Genes: SAMN04487962_13711 (A0A1I0HXB8), SAMN04487962_13712 (A0A1I0I094), SAMN04487962_14215 (A0A1I0I5L9)
  2 pyruvate + H(+) = (2S)-2-acetolactate + CO2 [RHEA:25249]
Step 2 of 4: ketol-acid reductoisomerase (NADP(+)) (EC 1.1.1.86); ketol-acid reductoisomerase [NAD(P)(+)] (EC 1.1.1.383). Genes: ilvC (SAMN04487962_13713, A0A1I0HYF0)
  (2R)-2,3-dihydroxy-3-methylbutanoate + NADP(+) = (2S)-2-acetolactate + NADPH + H(+) [RHEA:22068]
  (2R,3R)-2,3-dihydroxy-3-methylpentanoate + NADP(+) = (S)-2-ethyl-2-hydroxy-3-oxobutanoate + NADPH + H(+) [RHEA:13493]
Step 3 of 4: dihydroxy-acid dehydratase (EC 4.2.1.9). Genes: ilvD (SAMN04487962_109138, A0A1I0EFZ4), ilvD (SAMN04487962_11523, A0A1I0G0N9)
  (2R)-2,3-dihydroxy-3-methylbutanoate = 3-methyl-2-oxobutanoate + H2O [RHEA:24809]
  (2R,3R)-2,3-dihydroxy-3-methylpentanoate = (S)-3-methyl-2-oxopentanoate + H2O [RHEA:27694]
Step 4 of 4: branched-chain-amino-acid transaminase (EC 2.6.1.42). Genes: ilvE (SAMN04487962_10858, A0A1I0DVB3)
  L-isoleucine + 2-oxoglutarate = (S)-3-methyl-2-oxopentanoate + L-glutamate [RHEA:24801]
  L-valine + 2-oxoglutarate = 3-methyl-2-oxobutanoate + L-glutamate [RHEA:24813]
  L-leucine + 2-oxoglutarate = 4-methyl-2-oxopentanoate + L-glutamate [RHEA:18321]

Pathway: L-valine biosynthesis (amino-acid biosynthesis) in Marinobacter segnicrescens.
